Organism: Lapidilactobacillus concavus DSM 17758. Proteins placed by automatic annotation (unreviewed entries).

Sub-pathway: (S)-lactate from pyruvate
Step 1 of 1: L-lactate dehydrogenase (EC 1.1.1.27). Genes: ldh (FC15_GL000405, A0A0R1VSE6)
  (S)-lactate + NAD(+) = pyruvate + NADH + H(+) [RHEA:23444]

Pathway: pyruvate fermentation to lactate (fermentation) in Lapidilactobacillus concavus DSM 17758.
